EMBL GEMs Desulfotomaculum thermosubterraneum DSM 16057: Galactose metabolism
Organism: Desulfotomaculum thermosubterraneum DSM 16057
3 reactions and 1 gene.
The model file names no subsystems; reactions are grouped by the subsystem or pathway that their identifiers have in BiGG, VMH, KEGG or MetaCyc, so a group may be only a fragment of its pathway.

- Alpha-D-Galactose 1-phosphate + H+ + UTP <=> Diphosphate + UDPgalactose in the cytosol. Galactose 1 phosphate uridylyltransferase (EC 2.7.7.64), encoded by WP_072871075.1.
- H2O + Tryptophanyl-beta-D-glucuronide => D-Glucuronate + H+ + L-Tryptophan in the cytosol. Beta-glucuronidase (tryptophanyl), no gene assigned.
- L-Tryptophan + UDP-D-glucuronate <=> UDP + Tryptophanyl-beta-D-glucuronide in the cytosol. Glucuronosyltransferase (tryptophanyl), no gene assigned.